Organism: Eragrostis curvula
Source: MapMan bin assignment (PLAZA 5.0)

Genes assigned to this bin (3):
- EJB05_23192
- EJB05_03794
- EJB05_51520

MapMan bin: Solute transport > carrier-mediated transport > MFS superfamily > SP family > hexose transporter (VGT)
Identifier: 24.2.2.1.2
Parent bin: Solute transport > carrier-mediated transport > MFS superfamily > SP family
